Complex: Predicted complex BCL11A-MBD3L2-ZNF296-ZNF821
Organism: Homo sapiens
Complex Portal accession: CPX-15740

Components:
1. ZNF821 (Zinc finger protein 821, UniProt O75541)
2. MBD3L2 (Methyl-CpG-binding domain protein 3-like 2, UniProt Q8NHZ7)
3. ZNF296 (Zinc finger protein 296, UniProt Q8WUU4)
4. BCL11A (BCL11 transcription factor A, UniProt Q9H165)

hu.MAP: huMAP3_09574.1
Evidence: machine learning method evidence used in automatic assertion (ECO:0008004)